Organism: Homo sapiens

Predicted complexes listed under this subunit:
REG3A, [this subunit], REG3G [hu.MAP3]

Subunit: WFDC2